N(7)-methylguanine-tRNA biosynthesis in Rhizopus azygosporus

Class: tRNA modification. Proteins placed by automatic annotation (unreviewed entries).

Member: tRNA (guanine(46)-N(7))-methyltransferase (EC 2.1.1.33). Genes: TRM8_1 (CU097_005271, A0A367J9W0), TRM8_2 (CU097_010281, A0A367K1A2)
  guanosine(46) in tRNA + S-adenosyl-L-methionine = N(7)-methylguanosine(46) in tRNA + S-adenosyl-L-homocysteine [RHEA:42708]
Other members. Genes: WDR4_1 (CU097_015315, A0A367KD32), WDR4_2 (CU097_015372, A0A367KGE4)
